A KEGG organism pathway
Organism: Furfurilactobacillus rossiae (Prokaryotes > Bacteria > Bacilli > Furfurilactobacillus)
Genes are placed on KEGG's reference pathway by orthology. The organism may not use every step.
Only part of this genome's gene assignments is listed here.

Reactions:
* Chloroacetic acid => Glycolate. Chloroacetic acid + H2O <=> Glycolate + Hydrochloric acid (R05287, EC 3.8.1.2). Catalysed by 2-haloacid dehalogenase: LROSL1_0323.
* 4-Chlorocatechol => 5-Chloro-2-hydroxymuconic semialdehyde. 4-Chlorocatechol + Oxygen <=> 5-Chloro-2-hydroxymuconic semialdehyde (R05406, EC 1.13.11.2). Catalysed by catechol 2,3-dioxygenase: LROSL1_0380.

Name of this pathway: Chlorocyclohexane and chlorobenzene degradation - Furfurilactobacillus rossiae
KEGG pathway lros00361
Class: Metabolism > Xenobiotics biodegradation and metabolism
